# Teichoic acid biosynthesis - Streptomyces sirii
KEGG pathway ssir00552
Organism: Streptomyces sirii (Prokaryotes > Bacteria > Actinomycetota > Streptomyces)
The steps and any description are KEGG's general ones. This genome's genes are matched to them by orthology.
Only part of this genome's gene assignments is listed here.
Class: Metabolism > Glycan biosynthesis and metabolism

Teichoic acids (TAs) are a class of cell surface glycopolymers found in the cell wall of Gram-positive bacteria. They are anionic polymers consisting of glycerol phosphate (GroP) or ribitol phosphate (RboP) repeat units linked by phosphodiester bonds. There are two types of teichoic acids: wall teichoic acid (WTA), which is attached to peptidoglycan by a disaccharide linkage unit, and lipoteichoic acid (LTA), which is attached to the plasma membrane by the Glc-DAG anchor. The repat units of both WTA and LTA may further be modified by glycosyl residues and/or D-alanine esters, generating structural variations.

## Reactions
- di-trans,poly-cis-Undecaprenyl diphosphate => di-trans,poly-cis-Undecaprenyl phosphate. di-trans,poly-cis-Undecaprenyl diphosphate + H2O <=> di-trans,poly-cis-Undecaprenyl phosphate + Orthophosphate (R05627, EC 3.6.1.27). Catalysed by undecaprenyl-diphosphatase: WAB15_36430.
